16bestgem Desmarestia herbacea MALE: sucrose biosynthesis I (from photosynthesis)
Organism: Desmarestia herbacea
5 reactions and 38 genes.

1. 1,6-Diphosphofructose aldolase
   β-D-fructofuranose 1,6-bisphosphate <=> D-glyceraldehyde 3-phosphate + glycerone phosphate  (cytosol)
   Genes: (D_herbacea_M_contig36_9353_1) or (D_herbacea_M_contig5_11808_1) or (D_herbacea_M_contig344_9082_1) or (D_herbacea_M_contig269_7258_1) or (D_herbacea_M_contig55_12667_1) or (D_herbacea_M_contig26_7004_1) or (D_herbacea_M_contig44_10919_1) or (D_herbacea_M_contig3_8034_1) or (D_herbacea_M_contig117_1361_1) or (D_herbacea_M_contig88_15546_1 and D_herbacea_M_contig344_9082_1) or (D_herbacea_M_contig44_10919_1 and D_herbacea_M_contig55_12667_1) or (D_herbacea_M_contig31_8394_1) or (D_herbacea_M_contig8_14944_1)

2. D-Glyceraldehyde-3-phosphate:NAD+ oxidoreductase(phosphorylating)
   D-glyceraldehyde 3-phosphate + phosphate + NAD+ <=> H+ + 3-phospho-D-glyceroyl phosphate + NADH  (cytosol)
   Genes: (D_herbacea_M_contig333_8919_1) or (D_herbacea_M_contig38_9726_1) or (D_herbacea_M_contig167_3670_1) or (D_herbacea_M_contig157_3166_1) or (D_herbacea_M_contig195_4680_1) or (D_herbacea_M_contig172_3921_1)

3. ATP:3-phospho-D-glycerate 1-phosphotransferase
   3-phospho-D-glycerate + ATP <=> 3-phospho-D-glyceroyl phosphate + ADP  (cytosol)
   Genes: (D_herbacea_M_contig6_13335_1) or (D_herbacea_M_contig268_7239_1) or (D_herbacea_M_contig54_12467_1) or (D_herbacea_M_contig216_5733_1) or (D_herbacea_M_contig137_2265_1) or (D_herbacea_M_contig423_10670_1) or (D_herbacea_M_contig4_10080_1) or (D_herbacea_M_contig59_13127_1) or (D_herbacea_M_contig423_10670_1 and D_herbacea_M_contig54_12467_1) or (D_herbacea_M_contig273_7439_1 and D_herbacea_M_contig268_7239_1)

4. D-fructose 1,6-diphosphatase
   β-D-fructofuranose 1,6-bisphosphate + H2O => β-D-fructofuranose 6-phosphate + phosphate  (cytosol)
   Genes: (D_herbacea_M_contig148_2759_1) or (D_herbacea_M_contig32_8573_1) or (D_herbacea_M_contig282_7688_1) or (D_herbacea_M_contig780_14838_1) or (D_herbacea_M_contig104_608_1) or (D_herbacea_M_contig392_9994_1) or (D_herbacea_M_contig282_7688_1 and D_herbacea_M_contig104_608_1) or (D_herbacea_M_contig49_11656_1)

5. beta-D-Glucose 6-phosphate ketol-isomerase
   α-D-glucose 6-phosphate <=> β-D-fructofuranose 6-phosphate  (cytosol)
   Genes: (D_herbacea_M_contig42_10609_1) or (D_herbacea_M_contig355_9269_1) or (D_herbacea_M_contig58_13035_1) or (D_herbacea_M_contig42_10609_1 and D_herbacea_M_contig355_9269_1) or (D_herbacea_M_contig51_12095_1)

Genes: D_herbacea_M_contig36_9353_1, D_herbacea_M_contig5_11808_1, D_herbacea_M_contig344_9082_1, D_herbacea_M_contig269_7258_1, D_herbacea_M_contig55_12667_1, D_herbacea_M_contig26_7004_1, D_herbacea_M_contig44_10919_1, D_herbacea_M_contig3_8034_1, D_herbacea_M_contig117_1361_1, D_herbacea_M_contig88_15546_1, D_herbacea_M_contig31_8394_1, D_herbacea_M_contig8_14944_1, D_herbacea_M_contig148_2759_1, D_herbacea_M_contig32_8573_1, D_herbacea_M_contig282_7688_1, D_herbacea_M_contig780_14838_1, D_herbacea_M_contig104_608_1, D_herbacea_M_contig392_9994_1, D_herbacea_M_contig49_11656_1, D_herbacea_M_contig333_8919_1, D_herbacea_M_contig38_9726_1, D_herbacea_M_contig167_3670_1, D_herbacea_M_contig157_3166_1, D_herbacea_M_contig195_4680_1, D_herbacea_M_contig172_3921_1, D_herbacea_M_contig42_10609_1, D_herbacea_M_contig355_9269_1, D_herbacea_M_contig58_13035_1, D_herbacea_M_contig51_12095_1, D_herbacea_M_contig6_13335_1, D_herbacea_M_contig268_7239_1, D_herbacea_M_contig54_12467_1, D_herbacea_M_contig216_5733_1, D_herbacea_M_contig137_2265_1, D_herbacea_M_contig423_10670_1, D_herbacea_M_contig4_10080_1, D_herbacea_M_contig59_13127_1, D_herbacea_M_contig273_7439_1